Alternate Carbon Metabolism in Bosea vaviloviae Vaf18
Subsystem of EMBL GEMs Bosea vaviloviae Vaf18, a genome-scale metabolic model of Bosea vaviloviae Vaf18. It holds 118 reactions and 123 genes.
The model file names no subsystems; reactions are grouped by the subsystem or pathway that their identifiers have in BiGG, VMH, KEGG or MetaCyc, so a group may be only a fragment of its pathway.

1. 2-dehydro-D-gluconate reductase (NADH)
   H+ + NADH + 2-Dehydro-D-gluconate => D-Gluconate + NAD+  (cytosol)
   Genes: WP_069688755.1

2. 5-dehydro-D-gluconate reductase, EC 1.1.1.69
   5-Dehydro-D-gluconate + H+ + NADPH <=> D-Gluconate + NADP+  (cytosol)
   Genes: WP_069692944.1

3. Gluconokinase, EC 2.7.1.12
   ATP + D-Gluconate => 6-Phospho-D-gluconate + ADP + H+  (cytosol)
   Genes: WP_069693837.1

4. 2-dehydro-D-gluconate reductase (NADPH), EC 1.1.1.215
   H+ + NADPH + 2-Dehydro-D-gluconate => D-Gluconate + NADP+  (cytosol)
   Genes: WP_069688755.1

5. 2hh24dd hydratase
   H2O + 2-Hydroxyhepta-2-4-dienedioate => 2,4-Dihydroxyhept-2-enedioate  (cytosol)
   Genes: WP_069694110.1

6. 2,4-dihydroxyhept-2-ene-1,7-dioic acid aldolase, EC 4.1.2.52
   2,4-Dihydroxyhept-2-enedioate => Pyruvate + Succinic semialdehyde  (cytosol)
   Genes: WP_069689251.1

7. 2-dehydro-3-deoxy-6-phosphogalactonate aldolase, EC 4.1.2.55
   2-Dehydro-3-deoxy-D-galactonate 6-phosphate <=> Glyceraldehyde 3-phosphate + Pyruvate  (cytosol)
   Genes: WP_069688394.1

8. Methylisocitrate lyase, EC 4.1.3.30
   Methylisocitrate <=> Pyruvate + Succinate  (cytosol)
   Genes: WP_069693121.1

9. Arabinose-5-phosphate isomerase, EC 5.3.1.13
   D-Ribulose 5-phosphate <=> D-Arabinose 5-phosphate  (cytosol)
   Genes: WP_083269051.1

10. Acetate-CoA ligase (ADP-forming), EC 6.2.1.13
   ATP + CoA + Propionate (n-C3:0) => ADP + Phosphate + Propanoyl-CoA  (cytosol)
   Genes: WP_069688654.1

11. 2-methylcitrate synthase, EC 2.3.3.5
   H2O + Oxaloacetate + Propanoyl-CoA => 2-Methylcitrate + CoA + H+  (cytosol)

12. 2-methylcitrate dehydratase, EC 4.2.1.79
   2-Methylcitrate => Cis-2-Methylaconitate + H2O  (cytosol)

13. 2-methylisocitrate dehydratase, EC 4.2.1.99
   Cis-2-Methylaconitate + H2O <=> Methylisocitrate  (cytosol)
   Genes: WP_069689020.1 or WP_069694219.1

14. N-acetylmuramate 6-phosphate hydrolase, EC 4.2.1.126
   N-acetylmuramate 6-phosphate + H2O => N-Acetyl-D-glucosamine 6-phosphate + D-Lactate  (cytosol)
   Genes: WP_069688397.1

15. N-acetylglucosamine-6-phosphate deacetylase, EC 3.5.1.25
   N-Acetyl-D-glucosamine 6-phosphate + H2O => Acetate + D-Glucosamine 6-phosphate  (cytosol)
   Genes: WP_069688382.1 or WP_069693246.1

16. Glucosamine-6-phosphate deaminase, EC 3.5.99.6
   D-Glucosamine 6-phosphate + H2O => D-Fructose 6-phosphate + Ammonium  (cytosol)
   Genes: WP_069693242.1

17. Mannose-6-phosphate isomerase, EC 5.3.1.8
   D-Mannose 6-phosphate <=> D-Fructose 6-phosphate  (cytosol)
   Genes: WP_069689773.1 or WP_069689780.1

18. N-Acetylneuraminate lyase, EC 4.1.3.3
   N-Acetylneuraminate => N-Acetyl-D-mannosamine + Pyruvate  (cytosol)
   Genes: WP_083269733.1

19. Adenosine hydrolase, EC 3.2.2.8
   Adenosine + H2O => Adenine + D-Ribose  (cytosol)
   Genes: WP_069688364.1

20. Ribokinase, EC 2.7.1.15
   ATP + D-Ribose => ADP + H+ + Alpha-D-Ribose 5-phosphate  (cytosol)
   Genes: WP_069693414.1 or WP_083269315.1

21. Phosphopentomutase, EC 5.4.2, 5.4.2.2, 5.4.2.7
   Alpha-D-Ribose 1-phosphate <=> Alpha-D-Ribose 5-phosphate  (cytosol)
   Genes: WP_069689300.1 or WP_069689964.1 or WP_083269720.1

22. Alcohol dehydrogenase (methanol), EC 1.1.1.244
   Methanol + NAD+ <=> Formaldehyde + H+ + NADH  (cytosol)
   Genes: WP_069689949.1

23. Alcohol dehydrogenase (glycerol), EC 1.1.1.72
   D-Glyceraldehyde + H+ + NADH <=> Glycerol + NAD+  (cytosol)
   Genes: WP_069692938.1 or WP_069694216.1

24. Glycerol dehydrogenase, EC 1.1.1.6
   Glycerol + NAD+ => Dihydroxyacetone + H+ + NADH  (cytosol)
   Genes: WP_069689498.1 or WP_069694226.1

25. Dihydroxyacetone phosphotransferase, EC 2.7.1.121
   Dihydroxyacetone + Phosphoenolpyruvate => Dihydroxyacetone phosphate + Pyruvate  (cytosol)
   Genes: (WP_069690683.1 and WP_069690688.1 and WP_069693535.1 and WP_083269127.1) or (WP_069690683.1 and WP_069690684.1 and WP_069690688.1 and WP_069693535.1 and WP_083269127.1)

26. Alkaline phosphatase, EC 3.1.3.2
   Dihydroxyacetone phosphate + H2O => Dihydroxyacetone + Phosphate  (cytosol)
   Genes: WP_069688680.1

27. Glycerol-3-phosphate dehydrogenase (NADP), EC 1.1.1.94
   Glycerol 3-phosphate + NADP+ <=> Dihydroxyacetone phosphate + H+ + NADPH  (cytosol)
   Genes: WP_069688658.1

28. Rhamnulose-1-phosphate aldolase, EC 4.1.2.19
   L-Rhamnulose 1-phosphate <=> Dihydroxyacetone phosphate + L-Lactaldehyde  (cytosol)
   Genes: WP_069694146.1

29. Lactaldehyde dehydrogenase, EC 1.2.1.22
   H2O + L-Lactaldehyde + NAD+ => 2 H+ + L-Lactate + NADH  (cytosol)
   Genes: WP_069689802.1 or WP_069692938.1

30. Lacaldehyde reductase (S-propane-1,2-diol forming), EC 1.1.1.77
   H+ + L-Lactaldehyde + NADH <=> (S)-Propane-1,2-diol + NAD+  (cytosol)
   Genes: WP_069689949.1 or WP_069694216.1

31. Glycerol kinase, EC 2.7.1.30
   ATP + Glycerol => ADP + Glycerol 3-phosphate + H+  (cytosol)
   Genes: WP_069691934.1

32. Alcohol dehydrogenase (butanol), EC 1.1.1, 1.1.1.-
   NAD+ + Butanol <=> Butanal + H+ + NADH  (cytosol)
   Genes: WP_069689949.1 or WP_069694216.1

33. Aldehyde dehydrogenase (butanal, NAD)
   Butanal + H2O + NAD+ => Butyrate (n-C4:0) + 2 H+ + NADH  (cytosol)
   Genes: WP_069689802.1

34. Acetyl-CoA:butyrate-CoA transferase, EC 2.8.3.8
   Acetyl-CoA + Butyrate (n-C4:0) => Acetate + Butanoyl-CoA  (cytosol)
   Genes: WP_069690579.1 and WP_069694213.1

35. Allantoate amidohydrolase, EC 3.5.3.9
   Allantoate + 2 H+ + 2 H2O => CO2 + 2 Ammonium + (-)-Ureidoglycolate  (cytosol)
   Genes: WP_069689194.1

36. L-fucose isomerase, EC 5.3.1.3
   D Arabinose <=> D-Ribulose  (cytosol)
   Genes: WP_069689320.1

37. L-arabinose isomerase, EC 5.3.1.4
   L-Arabinose <=> L-Ribulose  (cytosol)

38. L-ribulokinase (L-ribulose), EC 2.7.1.16
   ATP + L-Ribulose => ADP + H+ + L-Ribulose 5-phosphate  (cytosol)

39. L-ribulose-phosphate 4-epimerase, EC 5.1.3.4
   L-Ribulose 5-phosphate <=> D-Xylulose 5-phosphate  (cytosol)
   Genes: WP_069690198.1

40. 3,5-cyclic-nucleotide phosphodiesterase
   H2O + Cyclic diguanosine monophosphate => H+ + 5-Phosphoguanylyl(3->5)guanosine  (cytosol)
   Genes: WP_069688704.1 or WP_069689141.1 or WP_069690773.1 or WP_069692267.1 or WP_083269436.1

41. Cytidine hydrolase, EC 3.2.2.8
   Cytidine + H2O => Cytosine + D-Ribose  (cytosol)
   Genes: WP_069688364.1

42. Deoxyribokinase, EC 2.7.1.15
   ATP + Deoxyribose => 2-Deoxy-D-ribose 5-phosphate + ADP + H+  (cytosol)
   Genes: WP_069693414.1

43. Deoxyribose-phosphate aldolase, EC 4.1.2.4
   2-Deoxy-D-ribose 5-phosphate => Acetaldehyde + Glyceraldehyde 3-phosphate  (cytosol)
   Genes: WP_069689720.1

44. Aldehyde dehydrogenase (acetaldehyde, NAD), EC 1.2.1.5
   Acetaldehyde + H2O + NAD+ => Acetate + 2 H+ + NADH  (cytosol)
   Genes: WP_069688846.1 or WP_069689765.1 or WP_069689802.1 or WP_069689987.1 or WP_069690030.1 or WP_069693435.1

45. Aldehyde dehydrogenase (acetaldehyde, NADP), EC 1.2.1.5
   Acetaldehyde + H2O + NADP+ => Acetate + 2 H+ + NADPH  (cytosol)
   Genes: WP_069693435.1

46. Phosphopentomutase 2 (deoxyribose), EC 5.4.2.7
   2-Deoxy-D-ribose 1-phosphate <=> 2-Deoxy-D-ribose 5-phosphate  (cytosol)
   Genes: WP_069689964.1

47. D(-)-tartrate dehydratase, EC 4.2.1.81
   D-tartrate => H2O + Oxaloacetate  (cytosol)
   Genes: WP_069689899.1

48. Formyl-CoA Transferase, EC 2.8.3.16
   Formyl-CoA + Oxalate <=> Formate + Oxalyl-CoA  (cytosol)
   Genes: WP_069688409.1 or WP_069691029.1 or WP_069691180.1

49. Glycerol-2-phosphate phosphatase, EC 3.1.3.19
   Glycerol 2-phosphate + H2O => Glycerol + Phosphate  (cytosol)
   Genes: WP_069692992.1

50. Galactarate dehydratase, EC 4.2.1.42
   D-Galactarate => 5-Dehydro-4-deoxy-D-glucarate + H2O  (cytosol)
   Genes: WP_069691999.1 or WP_069693769.1

51. 5-dehydro-4-deoxyglucarate aldolase, EC 4.1.2.20
   5-Dehydro-4-deoxy-D-glucarate => 2-Hydroxy-3-oxopropanoate + Pyruvate  (cytosol)
   Genes: WP_069689007.1

52. Hydroxypyruvate isomerase, EC 5.3.1.22
   Hydroxypyruvate <=> 2-Hydroxy-3-oxopropanoate  (cytosol)
   Genes: WP_069692818.1

53. Tartronate semialdehyde reductase, EC 1.1.1.60
   2-Hydroxy-3-oxopropanoate + H+ + NADH <=> (R)-Glycerate + NAD+  (cytosol)
   Genes: WP_069688750.1 or WP_069693317.1

54. Galactonate dehydratase, EC 4.2.1.6
   D-Galactonate => 2-Dehydro-3-deoxy-D-galactonate + H2O  (cytosol)
   Genes: WP_069688394.1 or WP_069693447.1

55. 2-dehydro-3-deoxygalactonokinase, EC 2.7.1.58
   2-Dehydro-3-deoxy-D-galactonate + ATP => 2-Dehydro-3-deoxy-D-galactonate 6-phosphate + ADP + H+  (cytosol)
   Genes: WP_069688395.1

56. A-galactosidase (melibiose), EC 3.2.1.22
   H2O + Melibiose => D-Galactose + D-Glucose  (cytosol)
   Genes: WP_069691571.1

57. Galactokinase, EC 2.7.1.6
   ATP + D-Galactose <=> ADP + Alpha-D-Galactose 1-phosphate + H+  (cytosol)

58. UDPglucose--hexose-1-phosphate uridylyltransferase, EC 2.7.7.12
   Alpha-D-Galactose 1-phosphate + UDPglucose <=> D-Glucose 1-phosphate + UDPgalactose  (cytosol)

59. Phosphoglucomutase, EC 5.4.2.5
   D-Glucose 1-phosphate <=> D-Glucose 6-phosphate  (cytosol)
   Genes: WP_069689300.1 or WP_069689578.1 or WP_069692701.1 or WP_069692951.1

60. Alpha,alpha-trehalose-phosphate synthase (UDP-forming), EC 2.4.1.15
   D-Glucose 6-phosphate + UDPglucose => H+ + Alpha,alpha'-Trehalose 6-phosphate + UDP  (cytosol)
   Genes: WP_069689996.1

61. Trehalose-6-phosphate hydrolase, EC 3.2.1.93
   H2O + Alpha,alpha'-Trehalose 6-phosphate => D-Glucose 6-phosphate + D-Glucose  (cytosol)
   Genes: WP_069689774.1

62. Trehalose-phosphatase, EC 3.1.3.12
   H2O + Alpha,alpha'-Trehalose 6-phosphate => Phosphate + Trehalose  (cytosol)
   Genes: WP_069689996.1 or WP_069693534.1

63. Maltose trehalose isomerase, EC 5.4.99.16
   Trehalose <=> Maltose  (cytosol)

64. Amylomaltase (maltotriose), EC 2.4.1.25
   Maltose + Maltotriose => D-Glucose + Maltotetraose  (cytosol)
   Genes: WP_069692410.1

65. Amylomaltase (maltotetraose), EC 2.4.1.25
   Maltose + Maltotetraose => D-Glucose + Maltopentaose  (cytosol)
   Genes: WP_069692410.1

66. Amylomaltase (maltopentaose), EC 2.4.1.25
   Maltose + Maltopentaose => D-Glucose + Maltohexaose  (cytosol)
   Genes: WP_069692410.1

67. Amylomaltase (maltohexaose), EC 2.4.1.25
   Maltose + Maltohexaose => D-Glucose + Maltoheptaose  (cytosol)
   Genes: WP_069692410.1

68. Maltodextrin glucosidase (maltoheptaose), EC 3.2.1.20
   H2O + Maltoheptaose => D-Glucose + Maltohexaose  (cytosol)
   Genes: WP_069689774.1 or WP_069691571.1

69. Maltodextrin glucosidase (maltohexaose), EC 3.2.1.20
   H2O + Maltohexaose => D-Glucose + Maltopentaose  (cytosol)
   Genes: WP_069689774.1 or WP_069691571.1

70. Maltodextrin glucosidase (maltopentaose), EC 3.2.1.74
   H2O + Maltopentaose => D-Glucose + Maltotetraose  (cytosol)
   Genes: WP_069689774.1 or WP_069691571.1

71. Maltodextrin glucosidase (maltotetraose)
   H2O + Maltotetraose => D-Glucose + Maltotriose  (cytosol)
   Genes: WP_069689774.1 or WP_069691571.1

72. Maltodextrin glucosidase (maltotriose), EC 3.2.1.20
   H2O + Maltotriose => D-Glucose + Maltose  (cytosol)
   Genes: WP_069689774.1 or WP_069691571.1

73. UDPglucose 4-epimerase, EC 5.1.3.2
   UDPglucose <=> UDPgalactose  (cytosol)
   Genes: WP_069688472.1 or WP_069688683.1 or WP_069689136.1 or WP_069689609.1 or WP_069689795.1 or WP_083269186.1

74. Glucuronate isomerase (D-glucuronate), EC 5.3.1.12
   D-Glucuronate <=> D-Fructuronate  (cytosol)
   Genes: WP_069693127.1

75. Mannonate oxidoreductase, EC 1.1.1.57
   D-Mannonate + NAD+ <=> D-Fructuronate + H+ + NADH  (cytosol)
   Genes: WP_069693133.1

76. Glucuronate isomerase (D-galacturonate), EC 5.3.1.12
   D-Galacturonate <=> D-Tagaturonate  (cytosol)
   Genes: WP_069693127.1

77. Hydroxypyruvate reductase (NADH), EC 1.1.1.81
   H+ + Hydroxypyruvate + NADH => (R)-Glycerate + NAD+  (cytosol)
   Genes: WP_069688429.1 or WP_069688755.1 or WP_069689492.1 or WP_069689579.1 or WP_069689718.1 or WP_069691210.1 or WP_069691300.1

78. Hydroxypyruvate reductase (NADPH), EC 1.1.1.81
   H+ + Hydroxypyruvate + NADPH => (R)-Glycerate + NADP+  (cytosol)
   Genes: WP_069688755.1 or WP_069689718.1 or WP_069691210.1

79. L-idonate 5-dehydrogenase, EC 1.1.1.366
   5-Dehydro-D-gluconate + H+ + NADH <=> L-Idonate + NAD+  (cytosol)
   Genes: WP_069692945.1

80. L-indonate 5-dehydrogenase (NADP), EC 1.1.1.264
   5-Dehydro-D-gluconate + H+ + NADPH => L-Idonate + NADP+  (cytosol)
   Genes: WP_069692945.1

81. Ketoinositol reductase
   Myo-Inositol + NADP+ <=> H+ + NADPH + 2-Inosose  (cytosol)
   Genes: WP_069691818.1 or WP_083269770.1

82. B-galactosidase, EC 3.2.1.23
   H2O + Lactose => D-Galactose + D-Glucose  (periplasm)
   Genes: WP_083269674.1

83. Malate decarboxylating oxidoreductase (decarboxylating), EC 1.1.1.83
   D-Malate + NAD+ => CO2 + NADH + Pyruvate  (cytosol)
   Genes: WP_069690223.1 or WP_069692476.1

84. Methylmalonyl-CoA mutase
   Succinyl-CoA => (S)-Methylmalonyl-CoA  (cytosol)
   Genes: WP_083269737.1

85. Methylmalonyl-CoA decarboxylase, EC 4.1.1.9
   H+ + (S)-Methylmalonyl-CoA => CO2 + Propanoyl-CoA  (cytosol)

86. Methylmalonyl-CoA epimerase, EC 5.1.99.1
   (R)-Methylmalonyl-CoA <=> (S)-Methylmalonyl-CoA  (cytosol)
   Genes: WP_069691628.1 or WP_069691715.1

87. Methylmalonyl-CoA mutase, EC 5.4.99.2
   Succinyl-CoA => (R)-Methylmalonyl-CoA  (cytosol)
   Genes: WP_083269737.1 or (WP_069690422.1 and WP_069690426.1)

88. D-mannonate hydrolyase, EC 4.2.1.8
   D-Mannonate => 2-Dehydro-3-deoxy-D-gluconate + H2O  (cytosol)
   Genes: WP_069688380.1

89. 2-dehydro-3-deoxygluconokinase, EC 2.7.1.45
   2-Dehydro-3-deoxy-D-gluconate + ATP => 2-Dehydro-3-deoxy-D-gluconate 6-phosphate + ADP + H+  (cytosol)
   Genes: WP_069692833.1

90. 2-oxopent-4-enoate hydratase, EC 4.2.1.80
   H2O + 2-Oxopent-4-enoate => 4-Hydroxy-2-oxopentanoate  (cytosol)
   Genes: WP_069693141.1 or WP_069694110.1

91. Phenylacetate-CoA ligase, EC 6.2.1.30
   ATP + CoA + Phenylacetic acid => AMP + Phenylacetyl-CoA + Diphosphate  (cytosol)
   Genes: WP_069688588.1 or WP_069693207.1

92. Ring 1,2-phenylacetyl-CoA epoxidase (NADPH)
   H+ + NADPH + O2 + Phenylacetyl-CoA => H2O + NADP+ + Ring 1,2-epoxyphenylacetyl-CoA  (cytosol)

93. Ring 1,2-epoxyphenylacetyl-CoA isomerase (oxepin-CoA forming)
   Ring 1,2-epoxyphenylacetyl-CoA <=> 2-oxepin-2(3H)-ylideneacetyl-CoA  (cytosol)
   Genes: WP_069693205.1

94. Oxepin-CoA hydrolase/ 3-oxo-5,6-dehydrosuberyl-CoA semialdehyde dehydrogenase (NADP+)
   2-oxepin-2(3H)-ylideneacetyl-CoA + 2 H2O + NADP+ => 3-oxo-5,6-dehydrosuberyl-CoA + 2 H+ + NADPH  (cytosol)
   Genes: WP_069694063.1

95. 3-oxo-5,6-dehydrosuberyl-CoA thiolase, EC 2.3.1.223
   3-oxo-5,6-dehydrosuberyl-CoA + CoA => 2,3-dehydroadipyl-CoA + Acetyl-CoA  (cytosol)
   Genes: WP_069689537.1 and WP_069693205.1

96. 2,3-dehydroadipyl-CoA hydratase, EC 4.2.1.17
   2,3-dehydroadipyl-CoA + H2O <=> (3S)-3-Hydroxyadipyl-CoA  (cytosol)
   Genes: WP_069690658.1

97. 3-hydroxyadipyl-CoA dehydrogenase (NAD+), EC 1.1.1.35
   (3S)-3-Hydroxyadipyl-CoA + NAD+ <=> H+ + NADH + 3-Oxoadipyl-CoA  (cytosol)
   Genes: WP_069692872.1

98. Acetyl-CoA:acetoacetyl-CoA transferase, EC 2.8.3.8
   Acetoacetate + Acetyl-CoA => Acetoacetyl-CoA + Acetate  (cytosol)
   Genes: WP_069690579.1 and WP_069694213.1

99. Acetyl-CoA:hexanoate-CoA transferase, EC 2.8.3.8
   Acetyl-CoA + Hexanoate (n-C6:0) => Acetate + Hexanoyl-CoA (n-C6:0CoA)  (cytosol)
   Genes: WP_069690579.1 and WP_069694213.1

100. Phosphoglycolate phosphatase, EC 3.1.3.18
   2-Phosphoglycolate + H2O => Glycolate + Phosphate  (cytosol)
   Genes: WP_069689578.1 or WP_069690890.1 or WP_069692124.1 or WP_069692216.1 or WP_069692440.1

101. Glycolate oxidase
   Glycolate + Ubiquinone-8 => Glyoxylate + Ubiquinol-8  (cytosol)
   Genes: (WP_069690304.1 and WP_069693588.1) or (WP_069690304.1 and WP_069690305.1 and WP_069693588.1)

102. Glycolate oxidase
   Glycolate + Menaquinone 8 => Glyoxylate + Menaquinol 8  (cytosol)
   Genes: (WP_069690304.1 and WP_069693588.1) or (WP_069690304.1 and WP_069690305.1 and WP_069693588.1)

103. Glycolate oxidase
   2-Demethylmenaquinone 8 + Glycolate => 2-Demethylmenaquinol 8 + Glyoxylate  (cytosol)
   Genes: (WP_069690304.1 and WP_069693588.1) or (WP_069690304.1 and WP_069690305.1 and WP_069693588.1)

104. Phosphomannomutase, EC 5.4.2.8
   D-Mannose 1-phosphate <=> D-Mannose 6-phosphate  (cytosol)
   Genes: WP_069689300.1

105. Mannose 6-phosphate phosphatase
   H2O + D-Mannose 6-phosphate => D-Mannose + Phosphate  (cytosol)
   Genes: WP_083269327.1

106. L-rhamnose isomerase, EC 5.3.1.14
   L-Rhamnose <=> L-Rhamnulose  (cytosol)

107. Rhamnulokinase, EC 2.7.1.5
   ATP + L-Rhamnulose => ADP + H+ + L-Rhamnulose 1-phosphate  (cytosol)

108. Sucrose hydrolyzing enzyme, EC 3.2.1.48
   H2O + Sucrose => D-Fructose + D-Glucose  (cytosol)
   Genes: WP_069689774.1

109. Hexokinase (D-fructose:ATP), EC 2.7.1.4
   ATP + D-Fructose => ADP + D-Fructose 6-phosphate + H+  (cytosol)
   Genes: WP_069692833.1 or WP_083269819.1

110. Alpha,alpha-trehalase (periplasm), EC 3.2.1.28
   H2O + Trehalose => 2 D-Glucose  (periplasm)
   Genes: WP_069691598.1

111. Uridine hydrolase, EC 3.2.2.3
   H2O + Uridine => D-Ribose + Uracil  (cytosol)
   Genes: WP_069688364.1

112. 4-methyl-2-oxopentaoate dehydrogenase (ferredoxin)
   4-Methyl-2-oxopentanoate + CoA + Ferredoxin (oxidized form 4:2) <=> CO2 + H+ + Isovaleryl-CoA + Ferredoxin (reduced form 4:2)  (cytosol)

113. Xylose isomerase, EC 5.3.1.5
   D-Xylose <=> D-Xylulose  (cytosol)

114. Xylulokinase, EC 2.7.1.17
   ATP + D-Xylulose => ADP + H+ + D-Xylulose 5-phosphate  (cytosol)
   Genes: WP_069688359.1

115. Gamma-glutamyl-gamma aminobutyric acid dehydrogenase, EC 1.2.1.-
   Gamma-glutamyl-gamma-butyraldehyde + H2O + NADP+ <=> Gamma-glutamyl-gamma aminobutyric acid + 2 H+ + NADPH  (cytosol)
   Genes: WP_069689802.1

116. Gamma-glutamyl-gamma-aminobutyric acid hydrolase, EC 3.5.1.94
   Gamma-glutamyl-gamma aminobutyric acid + H2O => 4-Aminobutanoate + L-Glutamate  (cytosol)

117. Gamma glutamyl putrescine synthase, EC 6.3.1.11
   ATP + L-Glutamate + Putrescine => ADP + Gamma-glutamyl-putrescine + H+ + Phosphate  (cytosol)

118. Gamma glutamyl putrescine oxidase
   Gamma-glutamyl-putrescine + H2O + O2 => Gamma-glutamyl-gamma-butyraldehyde + Hydrogen peroxide + Ammonium  (cytosol)
   Genes: WP_069689429.1

Genes: WP_069688755.1, WP_069694110.1, WP_069692944.1, WP_083269051.1, WP_069690579.1, WP_069694213.1, WP_069688654.1, WP_069688397.1, WP_083269733.1, WP_069688364.1, WP_069688382.1, WP_069693246.1, WP_069689949.1, WP_069692938.1, WP_069694216.1, WP_069688846.1, WP_069689765.1, WP_069689802.1, WP_069689987.1, WP_069690030.1, WP_069693435.1, WP_069688680.1, WP_069689194.1, WP_069692410.1, WP_069689320.1, WP_069688704.1, WP_069689141.1, WP_069690773.1, WP_069692267.1, WP_083269436.1, WP_069688395.1, WP_069692833.1, WP_069688394.1, WP_069690658.1, WP_069690683.1, WP_069690688.1, WP_069693535.1, WP_083269127.1, WP_069690684.1, WP_069689251.1, WP_069693414.1, WP_069689720.1, WP_069689899.1, WP_069688409.1, WP_069691029.1, WP_069691180.1, WP_069692992.1, WP_069688658.1, WP_069693242.1, WP_069691999.1, WP_069693769.1, WP_069693447.1, WP_069691571.1, WP_069689429.1, WP_069689007.1, WP_069689498.1, WP_069694226.1, WP_069690304.1, WP_069693588.1, WP_069690305.1, WP_069691934.1, WP_069693837.1, WP_069693127.1, WP_069692872.1, WP_083269819.1, WP_069692818.1, WP_069688429.1, WP_069689492.1, WP_069689579.1, WP_069689718.1, WP_069691210.1, WP_069691300.1, WP_069692945.1, WP_069691818.1, WP_083269770.1, WP_083269674.1, WP_069690223.1, WP_069692476.1, WP_069689773.1, WP_069689780.1, WP_069693133.1, WP_069693121.1, WP_069689020.1, WP_069694219.1, WP_069689774.1, WP_069691628.1, WP_069691715.1, WP_083269737.1, WP_069690422.1, WP_069690426.1, WP_083269327.1, WP_069688380.1, WP_069693141.1, WP_069694063.1, WP_069689537.1, WP_069693205.1, WP_069688588.1, WP_069693207.1, WP_069689578.1, WP_069690890.1, WP_069692124.1, WP_069692216.1, WP_069692440.1, WP_069689300.1, WP_069692701.1, WP_069692951.1, WP_069689964.1, WP_083269720.1, WP_083269315.1, WP_069690198.1, WP_069694146.1, WP_069689996.1, WP_069693534.1, WP_069691598.1, WP_069688750.1, WP_069693317.1, WP_069688472.1, WP_069688683.1, WP_069689136.1, WP_069689609.1, WP_069689795.1, WP_083269186.1, WP_069688359.1